EMBL GEMs Streptomyces kebangsaanensis SUK12: Reactions with no subsystem
Organism: Streptomyces kebangsaanensis SUK12
18 reactions and 13 genes.

1. Arsenate reductase (thioredoxin), EC 1.20.4.4
   Arsenate + Reduced thioredoxin => Arsenite + H2O + Oxidized thioredoxin  (cytosol)
   Genes: WP_073951217.1

2. 4 carboxymuconolactone decarboxylase, EC 4.1.1.44
   4-Carboxymuconolactone => CO2 + H+ + 5-Oxo-4,5-dihydrofuran-2-acetate  (cytosol)
   Genes: WP_073945961.1

3. Oxygen Independent coproporphyrinogen-III oxidase
   2 S-Adenosyl-L-methionine + Coproporphyrinogen III + 2 NADPH + 2 Ferredoxin (oxidized form 4:2) => 2 CO2 + 2 5'-Deoxyadenosine + 2 H+ + 2 L-Methionine + 2 NADP+ + Protoporphyrinogen IX + 2 Ferredoxin (reduced form 4:2)  (cytosol)
   Genes: WP_073946817.1

4. Biomass reaction
   0.000215957 10-Formyltetrahydrofolate + 0.497466 L-Alanine + 0.000215957 S-Adenosyl-L-methionine + 0.286451 L-Arginine + 0.233442 L-Asparagine + 0.233442 L-Aspartate + 52.4155 ATP + 0.00504062 Calcium + 0.00504062 Chloride + 0.000557809 CoA + 9.68419e-05 Co2+ + 0.129292 CTP + 0.000686609 Cu2+ + 0.0886878 L-Cysteine + 0.0253397 DATP + 0.0261638 DCTP + 0.0261638 DGTP + 0.0253397 DTTP + 0.000215957 FAD + 0.00650293 Fe2+ + 0.00756142 Fe3+ + 0.254849 L-Glutamine + 0.254849 L-Glutamate + 0.59329 Glycine + 0.208303 GTP + 47.0666 H2O + 0.0917461 L-Histidine + 0.281354 L-Isoleucine + 0.189029 Potassium + 0.436303 L-Leucine + 0.332324 L-Lysine + 0.148832 L-Methionine + 0.00840103 Magnesium + 0.000215957 5,10-Methylenetetrahydrofolate + 0.000669178 Mn2+ + 9.68419e-05 Menaquinol 8 + 0.00177318 NAD+ + 0.000432883 NADP+ + 0.179414 L-Phenylalanine + 0.214074 L-Proline + 0.000215957 Pyridoxal 5'-phosphate + 0.000215957 Riboflavin + 0.208977 L-Serine + 0.004201 Sulfate + 0.000215957 5,6,7,8-Tetrahydrofolate + 0.000215957 Thiamine diphosphate + 0.245675 L-Threonine + 0.0550478 L-Tryptophan + 0.133541 L-Tyrosine + 0.0968419 Undecaprenyl-diphospho-N-acetylmuramoyl-(N-acetylglucosamine)-L-ala-D-glu-meso-2,6-diaminopimeloyl-D-ala-D-ala + 0.139553 UTP + 0.409798 L-Valine + 0.000330231 Zinc => 52.2462 ADP + 52.2462 H+ + 52.242 Phosphate + 0.749462 Diphosphate  (cytosol)

5. ECHH 0
   H2 + 2 Ferredoxin (oxidized) 2[4Fe-4S] <=> 2 H+ + 2 Ferredoxin (reduced) 2[4Fe-4S]  (cytosol)

6. 3 hydroxyacyl CoA dehydratase  3 hydroxydodecanoyl CoA
   (S)-3-Hydroxydodecanoyl-CoA <=> H2O + Trans Dodec 2 enoyl CoA  (cytosol)
   Genes: WP_073947697.1 or WP_073952336.1

7. NAD(P)H-flavin oxidoreductase, EC 1.5.1.39
   Reduced FMN + NADP+ => FMN + H+ + NADPH  (cytosol)
   Genes: WP_073946390.1

8. 3 hydroxyacyl CoA dehydrogenase  acetoacetyl CoA
   Acetoacetyl-CoA + H+ + NADH <=> NAD+ + S 3 Hydroxybutyryl CoA  (cytosol)
   Genes: WP_073948763.1

9. 3 hydroxyacyl CoA dehydratase  3 hydroxybutanoyl CoA
   S 3 Hydroxybutyryl CoA <=> Crotonoyl-CoA + H2O  (cytosol)
   Genes: WP_073947697.1 or WP_073952336.1

10. Acetohydroxy acid isomeroreductase, EC 1.1.1.86
   (S)-2-Acetolactate + H+ + NADPH => (R)-2,3-Dihydroxy-3-methylbutanoate + NADP+  (cytosol)
   Genes: WP_073947746.1

11. 3-ketoacyl-CoA thiolase, EC 2.3.1.9
   3-Oxotetradecanoyl-CoA + CoA => Acetyl-CoA + Dodecanoyl-CoA (n-C12:0CoA)  (cytosol)

12. Hydroxymethylglutaryl CoA synthase (ir), EC 2.3.3.10
   Acetoacetyl-CoA + Acetyl-CoA + H2O => CoA + H+ + Hydroxymethylglutaryl CoA  (cytosol)

13. Phosphoglycerate kinase
   3-Phospho-D-glyceroyl phosphate + ADP <=> 3-Phospho-D-glycerate + ATP  (cytosol)
   Genes: WP_073952430.1

14. Phosphoglycerate mutase, EC 5.4.2.12
   3-Phospho-D-glycerate <=> D-Glycerate 2-phosphate  (cytosol)
   Genes: WP_073946870.1 or WP_073951880.1

15. Cysteine lyase (nadph)
   L-Cysteine + H+ + NADPH => L-Alanine + Hydrogen sulfide + NADP+  (cytosol)
   Genes: WP_073952089.1

16. Cystathionine g lyase
   H2O + L Cystathionine => 2-Oxobutanoate + L-Cysteine + Ammonium  (cytosol)
   Genes: WP_073948031.1

17. Cystathionine b lyase
   H2O + L Cystathionine => L-Homocysteine + Ammonium + Pyruvate  (cytosol)
   Genes: WP_073948031.1

18. Cystathionine b synthase
   L-Homocysteine + L-Serine => H2O + L Cystathionine  (cytosol)

Genes: WP_073951217.1, WP_073945961.1, WP_073946817.1, WP_073952089.1, WP_073948031.1, WP_073947697.1, WP_073952336.1, WP_073946390.1, WP_073948763.1, WP_073947746.1, WP_073952430.1, WP_073946870.1, WP_073951880.1